Autophagy - other - Anopheles moucheti
KEGG pathway amou04136
Organism: Anopheles moucheti (Eukaryotes > Animals > Insects > Diptera)
The steps and any description are KEGG's general ones. This genome's genes are matched to them by orthology.
Only part of this genome's gene assignments is listed here.
Class: Cellular Processes > Transport and catabolism

## Interactions and regulation (reference wiring, genes placed by orthology)
  Key: -> activation, -| inhibition, => induced expression, =| repressed expression, --- binding, -+- dissociation, ..> indirect effect, -/- lost interaction, ... state change.
  raptor --- Tor
  Tor --- Lst8
  the complex of raptor + Tor + Lst8 -| the complex of Atg1 + 128301864 [ATG13] + Atg101 (phosphorylation)
  the complex of raptor + Tor + Lst8 -> Tap42
  Tap42 -> mts
  mts -| the complex of Atg1 + 128301864 [ATG13] + Atg101 (dephosphorylation)
  Atg1 -> 128301864 [ATG13]
  128301864 [ATG13] --- Atg101
  Pi3K59F -> 1-Phosphatidyl-D-myo-inositol (phosphorylation)
  Atg10 -> Atg12
  Atg5 --- Atg12
  Atg16 --- the complex of Atg12 + Atg5
  the complex of Atg16 + Atg12 + Atg5 -> 128299725 [GABARAP] (indirect effect)
  the complex of Atg16 + Atg12 + Atg5 -> Atg3
  Atg3 -> 128299725 [GABARAP]
  Atg4b -> 128299725 [GABARAP]
  Atg4b -| the complex of 128299725 [GABARAP] + Phosphatidylethanolamine
  Atg7 -> Atg12; 128299725 [GABARAP]

## Genes
  Pi3K59F (128300422): phosphatidylinositol 3-kinase catalytic subunit type 3 [K00914; EC 2.7.1.137]
  mts (128305546): serine/threonine-protein phosphatase PP2A [K04382; EC 3.1.3.16]
  Tor (128303609): serine/threonine-protein kinase Tor [K07203; EC 2.7.11.1]
  raptor (128303317): regulatory associated protein of mTOR [K07204]
  Lst8 (128306375): target of rapamycin complex subunit LST8 [K08266]
  Atg1 (128299904): serine/threonine-protein kinase ULK2 [K08269; EC 2.7.11.1]
  128301864: autophagy-related protein 13 [K08331]
  Vps15 (128307409): phosphoinositide 3-kinase regulatory subunit 4 isoform X1 [K08333; EC 2.7.11.1]
  Atg6 (128299374): beclin [K08334]
  Atg12 (128302224): ubiquitin-like protein ATG12 [K08336]
  Atg7 (128302231): ubiquitin-like modifier-activating enzyme ATG7 [K08337]
  Atg5 (128309642): autophagy-related protein 5 [K08339]
  128299725: GABA(A) receptor-associated protein [K08341]
  Atg4b (128298522): cysteine protease ATG4C [K08342; EC 3.4.22.-]
  Atg3 (128310162): ubiquitin-like-conjugating enzyme ATG3 [K08343]
  Tap42 (128305632): immunoglobulin-binding protein 1 [K17606]
  Atg10 (128307150): ubiquitin-like-conjugating enzyme ATG10 [K17888]
  Atg16 (128299481): autophagy-related protein 16-1 [K17890]
  128299732: autophagy-related protein 2 [K17906]
  Atg9 (128299675): autophagy-related protein 9 [K17907]
  Atg18a (128305666): WD repeat domain phosphoinositide-interacting protein 2 [K17908]
  Atg101 (128307480): autophagy-related protein 101 [K19730]
